Organism: Lonicera japonica
Source: MapMan bin assignment (PLAZA 5.0)

Genes assigned to this bin (3):
- Lj2A84T93
- Lj3A959T58
- Lj3A959T59

MapMan bin: Lipid metabolism > sphingolipid biosynthesis > glycosylinositol phosphorylceramide (GIPC) biosynthesis > inositol phosphorylceramide synthase (IPCS)
Identifier: 5.4.14.1
Parent bin: Lipid metabolism > sphingolipid biosynthesis > glycosylinositol phosphorylceramide (GIPC) biosynthesis
